A KEGG organism pathway
Organism: Antarcticirhabdus aurantiaca (Prokaryotes > Bacteria > Alphaproteobacteria > Antarcticirhabdus)
Genes are placed on KEGG's reference pathway by orthology. The organism may not use every step.

[Reactions]
- 1D-myo-Inositol 3-phosphate => myo-Inositol. 1D-myo-Inositol 3-phosphate + H2O <=> myo-Inositol + Orthophosphate (R01187, EC 3.1.3.25). Catalysed by myo-inositol-1(or 4)-monophosphatase: OXU80_08620, OXU80_09460, OXU80_23115.
- Inositol 1-phosphate => myo-Inositol. Inositol 1-phosphate + H2O <=> myo-Inositol + Orthophosphate (R01185, EC 3.1.3.25). Catalysed by myo-inositol-1(or 4)-monophosphatase: OXU80_08620, OXU80_09460, OXU80_23115.
- myo-Inositol <=> 2,4,6/3,5-Pentahydroxycyclohexanone. myo-Inositol + NAD+ <=> 2,4,6/3,5-Pentahydroxycyclohexanone + NADH + H+ (R01183, EC 1.1.1.18). Catalysed by myo-inositol 2-dehydrogenase / D-chiro-inositol 1-dehydrogenase: OXU80_02565, iolG (OXU80_26895).
- 2,4,6/3,5-Pentahydroxycyclohexanone <=> 3D-3,5/4-Trihydroxycyclohexane-1,2-dione. 2,4,6/3,5-Pentahydroxycyclohexanone <=> 3D-3,5/4-Trihydroxycyclohexane-1,2-dione + H2O (R02782, EC 4.2.1.44). Catalysed by inosose dehydratase: iolE (OXU80_02575), OXU80_14365.
- 3D-3,5/4-Trihydroxycyclohexane-1,2-dione => 5-Deoxy-D-glucuronate. 3D-3,5/4-Trihydroxycyclohexane-1,2-dione + H2O <=> 5-Deoxy-D-glucuronate (R08603, EC 3.7.1.22). Catalysed by 3D-(3,5/4)-trihydroxycyclohexane-1,2-dione acylhydrolase (decyclizing): iolD (OXU80_02580).
- 5-Deoxy-D-glucuronate <=> 2-Deoxy-5-keto-D-gluconic acid (R08503, EC 5.3.1.30). Catalysed by 5-deoxy-glucuronate isomerase: iolB (OXU80_02625).
- 2-Deoxy-5-keto-D-gluconic acid => 2-Deoxy-5-keto-D-gluconic acid 6-phosphate. 2-Deoxy-5-keto-D-gluconic acid + ATP <=> 2-Deoxy-5-keto-D-gluconic acid 6-phosphate + ADP (R05661, EC 2.7.1.92). Catalysed by 5-dehydro-2-deoxygluconokinase: iolC (OXU80_02585).
- 3-Oxopropanoate => Acetyl-CoA. 3-Oxopropanoate + CoA + NAD+ <=> Acetyl-CoA + CO2 + NADH + H+ (R00705, EC 1.2.1.18, 1.2.1.27). Catalysed by malonate-semialdehyde dehydrogenase (acetylating) / methylmalonate-semialdehyde dehydrogenase: OXU80_02555.
- 3-Oxopropanoate => Acetyl-CoA. 3-Oxopropanoate + CoA + NADP+ <=> Acetyl-CoA + CO2 + NADPH + H+ (R00706, EC 1.2.1.18). Catalysed by malonate-semialdehyde dehydrogenase (acetylating) / methylmalonate-semialdehyde dehydrogenase: OXU80_02555.
- Glycerone phosphate => D-Glyceraldehyde 3-phosphate. D-Glyceraldehyde 3-phosphate <=> Glycerone phosphate (R01015, EC 5.3.1.1). Catalysed by triosephosphate isomerase (TIM): tpiA (OXU80_12090).
- myo-Inositol 4-phosphate => myo-Inositol. myo-Inositol 4-phosphate + H2O <=> myo-Inositol + Orthophosphate (R01186, EC 3.1.3.25). Catalysed by myo-inositol-1(or 4)-monophosphatase: OXU80_08620, OXU80_09460, OXU80_23115.
- D-Glucose 6-phosphate <=> 1D-myo-Inositol 3-phosphate (R07324, EC 5.5.1.4). Catalysed by myo-inositol-1-phosphate synthase: OXU80_03005.
- 1D-chiro-Inositol <=> 1-Keto-D-chiro-inositol. 1D-chiro-Inositol + NAD+ <=> 1-Keto-D-chiro-inositol + NADH + H+ (R09951, EC 1.1.1.369). Catalysed by myo-inositol 2-dehydrogenase / D-chiro-inositol 1-dehydrogenase: OXU80_02565, iolG.
- 1-Keto-D-chiro-inositol <=> 2,4,6/3,5-Pentahydroxycyclohexanone (R09952, EC 5.3.99.11). Catalysed by 2-keto-myo-inositol isomerase: OXU80_02600.

Name of this pathway: Inositol phosphate metabolism - Antarcticirhabdus aurantiaca
KEGG pathway jav00562
Class: Metabolism > Carbohydrate metabolism
